Transport, Outer Membrane Porin in Gemmobacter aquatilis DSM 3857
Subsystem of EMBL GEMs Gemmobacter aquatilis DSM 3857, a genome-scale metabolic model of Gemmobacter aquatilis DSM 3857. It holds 80 reactions and 4 genes.
The model file names no subsystems; reactions are grouped by the subsystem or pathway that their identifiers have in BiGG, VMH, KEGG or MetaCyc, so a group may be only a fragment of its pathway.

reaction | equation | compartment | EC | gene rule | PMID
23cAMP transport via diffusion (extracellular to periplasm) | 2',3'-Cyclic AMP [extracellular space] <=> 2',3'-Cyclic AMP [periplasm] | several | - | - | -
23cCMP transport via diffusion (extracellular to periplasm) | 2',3'-Cyclic CMP [extracellular space] <=> 2',3'-Cyclic CMP [periplasm] | several | - | - | -
23cGMP transport via diffusion (extracellular to periplasm) | 2',3'-Cyclic GMP [extracellular space] <=> 2',3'-Cyclic GMP [periplasm] | several | - | - | -
23cUMP transport via diffusion (extracellular to periplasm) | 2',3'-Cyclic UMP [extracellular space] <=> 2',3'-Cyclic UMP [periplasm] | several | - | - | -
3 hydroxyphenylacetic acid transport via diffusion extracellular to periplasm | 3 Hydroxyphenylacetic acid [extracellular space] <=> 3 Hydroxyphenylacetic acid [periplasm] | several | - | WP_091297385.1 | -
LalaDgluMdap (tripeptide) transport via diffusion (extracellular to periplasm) | L-alanine-D-glutamate-meso-2,6-diaminoheptanedioate [extracellular space] <=> L-alanine-D-glutamate-meso-2,6-diaminoheptanedioate [periplasm] | several | - | - | -
LalaDgluMdapDala (pentapeptide) transport via diffusion (extracellular to periplasm) | L-alanine-D-glutamate-meso-2,6-diaminoheptanedioate-D-alanine [extracellular space] <=> L-alanine-D-glutamate-meso-2,6-diaminoheptanedioate-D-alanine [periplasm] | several | - | - | -
Acetate transport via diffusion (extracellular to periplasm) | Acetate [extracellular space] <=> Acetate [periplasm] | several | - | WP_091296138.1 | -
Agmatine transport via diffusion (extracellular to periplasm) | Agmatine [extracellular space] <=> Agmatine [periplasm] | several | - | - | -
GlcNAc-anhMurNAc transport via diffusion (extracellular to periplasm) | N-Acetyl-D-glucosamine(anhydrous)N-Acetylmuramic acid [extracellular space] <=> N-Acetyl-D-glucosamine(anhydrous)N-Acetylmuramic acid [periplasm] | several | - | - | -
L-aspartate transport via diffusion (extracellular to periplasm) | L-Aspartate [extracellular space] <=> L-Aspartate [periplasm] | several | - | - | -
Butanesulfonate transport via diffusion (extracellular to periplasm) | Butanesulfonate [extracellular space] <=> Butanesulfonate [periplasm] | several | - | WP_091296138.1 | -
Butyrate transport via diffusion (extracellular to periplasm) | Butyrate (n-C4:0) [extracellular space] <=> Butyrate (n-C4:0) [periplasm] | several | - | WP_091296138.1 | -
Calcium (Ca+2) transport via diffusion (extracellular to periplasm) | Calcium [extracellular space] <=> Calcium [periplasm] | several | 3.6.3.8 | WP_091296138.1 | -
Cadmium (Cd+2) transport via diffusion (extracellular to periplasm) | Cadmium [extracellular space] <=> Cadmium [periplasm] | several | - | WP_091296138.1 | -
Chloride (Cl-1) transport via diffusion (extracellular to periplasm) | Chloride [extracellular space] <=> Chloride [periplasm] | several | - | WP_091296138.1 | -
CO2 transport via diffusion (extracellular to periplasm) | CO2 [extracellular space] <=> CO2 [periplasm] | several | - | WP_091296138.1 | -
Cobalt (Co+2) transport via diffusion (extracellular to periplasm) | Co2+ [extracellular space] <=> Co2+ [periplasm] | several | - | WP_091296138.1 | -
Copper (Cu+2) transport via diffusion (extracellular to periplasm) | Cu2+ [extracellular space] <=> Cu2+ [periplasm] | several | - | WP_091296138.1 | -
L-cysteine transport via diffusion (extracellular to periplasm) | L-Cysteine [extracellular space] <=> L-Cysteine [periplasm] | several | - | - | -
D-Alanine transport via diffusion (extracellular to periplasm) | D-Alanine [extracellular space] <=> D-Alanine [periplasm] | several | - | - | -
D-arabinose transport via diffusion (extracellular to periplasm) | D Arabinose [extracellular space] <=> D Arabinose [periplasm] | several | - | WP_091297385.1 | -
Decanoate transport via diffusion (extracellular to periplasm) | Decanoate (n-C10:0) [extracellular space] <=> Decanoate (n-C10:0) [periplasm] | several | - | - | -
Ethanesulfonate transport via diffusion (extracellular to periplasm) | Ethanesulfonate [extracellular space] <=> Ethanesulfonate [periplasm] | several | - | WP_091296138.1 | -
Ethanol transport via diffusion (extracellular to periplasm) | Ethanol [extracellular space] <=> Ethanol [periplasm] | several | - | WP_091296138.1 | -
Iron (II) transport via diffusion (extracellular to periplasm) | Fe2+ [extracellular space] <=> Fe2+ [periplasm] | several | - | WP_091296138.1 | -
Iron (III) transport via diffusion (extracellular to periplasm) | Fe3+ [extracellular space] <=> Fe3+ [periplasm] | several | - | WP_091296138.1 | -
Formate transport via diffusion (extracellular to periplasm) | Formate [extracellular space] <=> Formate [periplasm] | several | - | WP_091296138.1 | -
Fumarate transport via diffusion (extracellular to periplasm) | Fumarate [extracellular space] <=> Fumarate [periplasm] | several | - | - | -
Glycero-3-phosphoethanolamine transport via diffusion (extracellular to periplasm) | Sn-Glycero-3-phosphoethanolamine [extracellular space] <=> Sn-Glycero-3-phosphoethanolamine [periplasm] | several | - | - | -
Beta D-galactose transport via diffusion (extracellular to periplasm) | Beta D-Galactose [extracellular space] <=> Beta D-Galactose [periplasm] | several | - | - | -
D-glucuronat transport via diffusion (extracellular to periplasm) | D-Glucuronate [extracellular space] <=> D-Glucuronate [periplasm] | several | - | WP_091296138.1 | -
Glycine betaine transport via diffusion (extracellular to periplasm) | Glycine betaine [extracellular space] <=> Glycine betaine [periplasm] | several | - | - | -
Glycerol transport via diffusion (extracellular to periplasm) | Glycerol [extracellular space] <=> Glycerol [periplasm] | several | - | WP_091296138.1 | -
Glycine transport via diffusion (extracellular to periplasm) | Glycine [extracellular space] <=> Glycine [periplasm] | several | - | - | -
Guanosine transport via diffusion (extracellular to periplasm) | Guanosine [extracellular space] <=> Guanosine [periplasm] | several | - | - | -
H2O transport via diffusion (extracellular to periplasm) | H2O [extracellular space] <=> H2O [periplasm] | several | - | WP_091296138.1 or WP_091299206.1 or WP_091299634.1 (can also be spontaneous) | -
Hydrogen transport via diffusion (extracellular to periplasm) | H2 [extracellular space] <=> H2 [periplasm] | several | - | WP_091296138.1 | -
Mercury (Hg+2) transport via diffusion (extracellular to periplasm) | Hg2+ [extracellular space] <=> Hg2+ [periplasm] | several | - | - | -
L-histidine transport via diffusion (extracellular to periplasm) | L-Histidine [extracellular space] <=> L-Histidine [periplasm] | several | - | - | -
Proton transport via diffusion (extracellular to periplasm) | H+ [extracellular space] <=> H+ [periplasm] | several | - | WP_091296138.1 | -
Hexanoate transport via diffusion (extracellular to periplasm) | Hexanoate (n-C6:0) [extracellular space] <=> Hexanoate (n-C6:0) [periplasm] | several | - | - | -
Hypoxanthine transport via diffusion (extracellular to periplasm) | Hypoxanthine [extracellular space] <=> Hypoxanthine [periplasm] | several | - | WP_091296138.1 | -
L-isoleucine transport via diffusion (extracellular to periplasm) | L-Isoleucine [extracellular space] <=> L-Isoleucine [periplasm] | several | - | WP_091296138.1 | -
Isethionate transport via diffusion (extracellular to periplasm) | Isethionic acid [extracellular space] <=> Isethionic acid [periplasm] | several | - | WP_091296138.1 | -
Potassium transport via diffusion (extracellular to periplasm) | Potassium [extracellular space] <=> Potassium [periplasm] | several | - | WP_091296138.1 | -
L-leucine transport via diffusion (extracellular to periplasm) | L-Leucine [extracellular space] <=> L-Leucine [periplasm] | several | - | WP_091296138.1 | -
L-lysine transport via diffusion (extracellular to periplasm) | L-Lysine [extracellular space] <=> L-Lysine [periplasm] | several | - | WP_091296138.1 | -
D-Malate transport via diffusion (extracellular to periplasm) | D-Malate [extracellular space] <=> D-Malate [periplasm] | several | - | - | -
Methanol transport via diffusion (extracellular to periplasm) | Methanol [extracellular space] <=> Methanol [periplasm] | several | - | WP_091296138.1 | -
L-methionine transport via diffusion (extracellular to periplasm) | L-Methionine [extracellular space] <=> L-Methionine [periplasm] | several | - | - | -
Magnesium (Mg+2) transport via diffusion (extracellular to periplasm) | Magnesium [extracellular space] <=> Magnesium [periplasm] | several | - | WP_091296138.1 | -
Manganese (Mn+2) transport via diffusion (extracellular to periplasm) | Mn2+ [extracellular space] <=> Mn2+ [periplasm] | several | - | WP_091296138.1 | -
Molybdate transport via diffusion (extracellular to periplasm) | Molybdate [extracellular space] <=> Molybdate [periplasm] | several | - | WP_091296138.1 | -
Methanesulfonate transport via diffusion (extracellular to periplasm) | Methanesulfonate [extracellular space] <=> Methanesulfonate [periplasm] | several | - | WP_091296138.1 | -
Sodium transport via diffusion (extracellular to periplasm) | Sodium [extracellular space] <=> Sodium [periplasm] | several | - | WP_091296138.1 | -
Ammonia transport via diffusion (extracellular to periplasm) | Ammonium [extracellular space] <=> Ammonium [periplasm] | several | - | WP_091296138.1 (can also be spontaneous) | -
Nickel transport via diffusion (extracellular to periplasm) | Nickel [extracellular space] <=> Nickel [periplasm] | several | - | WP_091296138.1 | -
Nitrite transport via diffusion (extracellular to periplasm) | Nitrite [extracellular space] <=> Nitrite [periplasm] | several | - | WP_091296138.1 | -
Nitrate transport via diffusion (extracellular to periplasm) | Nitrate [extracellular space] <=> Nitrate [periplasm] | several | - | WP_091296138.1 | -
Oxaloacetate transport via diffusion extracellular to periplasm | Oxaloacetate [extracellular space] <=> Oxaloacetate [periplasm] | several | 5.3.2.2 | - | -
Octanoate transport via diffusion (extracellular to periplasm) | Octanoate (n-C8:0) [extracellular space] <=> Octanoate (n-C8:0) [periplasm] | several | - | - | -
Ornithine transport via diffusion (extracellular to periplasm) | Ornithine [extracellular space] <=> Ornithine [periplasm] | several | - | - | -
Orotate transport via diffusion (extracellular to periplasm) | Orotate [extracellular space] <=> Orotate [periplasm] | several | - | - | -
Phosphate transport via diffusion (extracellular to periplasm) | Phosphate [extracellular space] <=> Phosphate [periplasm] | several | - | WP_091296138.1 | -
Propionate transport via diffusion | Propionate (n-C3:0) [extracellular space] <=> Propionate (n-C3:0) [periplasm] | several | - | WP_091296138.1 | -
L-Prolinylglycine transport via diffusion (extracellular to periplasm) | L-Prolinylglycine [extracellular space] <=> L-Prolinylglycine [periplasm] | several | - | - | -
Pyridoxamine transport via diffusion (extracellular) | Pyridoxamine [extracellular space] <=> Pyridoxamine [periplasm] | several | - | - | -
Pyruvate transport via diffusion (extracellular to periplasm) | Pyruvate [extracellular space] <=> Pyruvate [periplasm] | several | - | WP_091296138.1 | -
Ribose transport via diffusion (extracellular to periplasm) | D-Ribose [extracellular space] <=> D-Ribose [periplasm] | several | - | - | -
Sulfite transport via diffusion (extracellular to periplasm) | Sulfite [extracellular space] <=> Sulfite [periplasm] | several | - | WP_091296138.1 | -
Sulfate transport via diffusion (extracellular to periplasm) | Sulfate [extracellular space] <=> Sulfate [periplasm] | several | - | WP_091296138.1 | -
Spermidine transport via diffusion (extracellular to periplasm) | Spermidine [extracellular space] <=> Spermidine [periplasm] | several | - | - | -
Sucrose transport transport via diffusion (extracellular to periplasm) | Sucrose [extracellular space] <=> Sucrose [periplasm] | several | - | - | -
Sulfoaceate transport via diffusion (extracellular to periplasm) | Sulfoacetate [extracellular space] <=> Sulfoacetate [periplasm] | several | - | WP_091296138.1 | -
Tartrate transport via diffusion (extracellular to periplasm) | L-tartrate [extracellular space] <=> L-tartrate [periplasm] | several | - | - | -
Taurine transport via diffusion (extracellular to periplasm) | Taurine [extracellular space] <=> Taurine [periplasm] | several | - | WP_091296138.1 | -
Thiosulfate transport via diffusion (extracellular to periplasm) | Thiosulfate [extracellular space] <=> Thiosulfate [periplasm] | several | - | WP_091296138.1 | -
L-valine transport via diffusion (extracellular to periplasm) | L-Valine [extracellular space] <=> L-Valine [periplasm] | several | - | WP_091296138.1 | -
Zinc (Zn+2) transport via diffusion (extracellular to periplasm) | Zinc [extracellular space] <=> Zinc [periplasm] | several | - | WP_091296138.1 | -

Genes: WP_091297385.1, WP_091296138.1, WP_091299206.1, WP_091299634.1